A KEGG organism pathway
Organism: Alkalimarinus sediminis (Prokaryotes > Bacteria > other Gammaproteobacteria > Alkalimarinus)
The steps and any description are KEGG's general ones. This genome's genes are matched to them by orthology.

[Reaction sequence 1 (genes listed for only part of it)]
1) D-Glyceraldehyde 3-phosphate + Pyruvate <=> 1-Deoxy-D-xylulose 5-phosphate. Pyruvate + D-Glyceraldehyde 3-phosphate <=> 1-Deoxy-D-xylulose 5-phosphate + CO2 (R05636, EC 2.2.1.7). Catalysed by 1-deoxy-D-xylulose-5-phosphate synthase: dxs (NNL22_12395).
2) 1-Deoxy-D-xylulose 5-phosphate => 2-C-Methyl-D-erythritol 4-phosphate. 2-C-Methyl-D-erythritol 4-phosphate + NADP+ <=> 1-Deoxy-D-xylulose 5-phosphate + NADPH + H+ (R05688, EC 1.1.1.267). Catalysed by 1-deoxy-D-xylulose-5-phosphate reductoisomerase: ispC (NNL22_10020).
3) 2-C-Methyl-D-erythritol 4-phosphate => 4-(Cytidine 5'-diphospho)-2-C-methyl-D-erythritol. 2-C-Methyl-D-erythritol 4-phosphate + CTP <=> 4-(Cytidine 5'-diphospho)-2-C-methyl-D-erythritol + Diphosphate (R05633, EC 2.7.7.60). Catalysed by 2-C-methyl-D-erythritol 4-phosphate cytidylyltransferase: ispD (NNL22_03255).
4) 4-(Cytidine 5'-diphospho)-2-C-methyl-D-erythritol => 2-Phospho-4-(cytidine 5'-diphospho)-2-C-methyl-D-erythritol. 4-(Cytidine 5'-diphospho)-2-C-methyl-D-erythritol + ATP <=> 2-Phospho-4-(cytidine 5'-diphospho)-2-C-methyl-D-erythritol + ADP (R05634, EC 2.7.1.148). Catalysed by 4-diphosphocytidyl-2-C-methyl-D-erythritol kinase: ispE (NNL22_14035).
5) 2-Phospho-4-(cytidine 5'-diphospho)-2-C-methyl-D-erythritol => 2-C-Methyl-D-erythritol 2,4-cyclodiphosphate. 2-Phospho-4-(cytidine 5'-diphospho)-2-C-methyl-D-erythritol <=> 2-C-Methyl-D-erythritol 2,4-cyclodiphosphate + CMP (R05637, EC 4.6.1.12). Catalysed by 2-C-methyl-D-erythritol 2,4-cyclodiphosphate synthase: ispF (NNL22_03260).
6) 2-C-Methyl-D-erythritol 2,4-cyclodiphosphate => 1-Hydroxy-2-methyl-2-butenyl 4-diphosphate. 2-C-Methyl-D-erythritol 2,4-cyclodiphosphate + 2 Reduced ferredoxin <=> 1-Hydroxy-2-methyl-2-butenyl 4-diphosphate + H2O + 2 Oxidized ferredoxin (R08689, EC 1.17.7.1). Catalysed by (E)-4-hydroxy-3-methylbut-2-enyl-diphosphate synthase: ispG (NNL22_04760). Alternatively: 1-Hydroxy-2-methyl-2-butenyl 4-diphosphate + H2O + Oxidized flavodoxin <=> 2-C-Methyl-D-erythritol 2,4-cyclodiphosphate + Reduced flavodoxin (R10859, EC 1.17.7.3). Catalysed by (E)-4-hydroxy-3-methylbut-2-enyl-diphosphate synthase: ispG.
7) 1-Hydroxy-2-methyl-2-butenyl 4-diphosphate => Isopentenyl diphosphate. 1-Hydroxy-2-methyl-2-butenyl 4-diphosphate + 2 Reduced ferredoxin + 2 H+ <=> Isopentenyl diphosphate + 2 Oxidized ferredoxin + H2O (R05884, EC 1.17.7.4). Catalysed by 4-hydroxy-3-methylbut-2-en-1-yl diphosphate reductase: ispH (NNL22_12760).
8) Isopentenyl diphosphate <=> Dimethylallyl diphosphate. Reaction R01123. No gene is listed for this step.

[Reaction sequence 2]
1) Dimethylallyl diphosphate + Isopentenyl diphosphate => Geranyl diphosphate. Dimethylallyl diphosphate + Isopentenyl diphosphate <=> Diphosphate + Geranyl diphosphate (R01658, EC 2.5.1.1). Catalysed by geranylgeranyl diphosphate synthase, type II: ispA (NNL22_12390).
2) Geranyl diphosphate + Isopentenyl diphosphate => trans,trans-Farnesyl diphosphate. Geranyl diphosphate + Isopentenyl diphosphate <=> Diphosphate + trans,trans-Farnesyl diphosphate (R02003, EC 2.5.1.10). Catalysed by geranylgeranyl diphosphate synthase, type II: ispA.
3) trans,trans-Farnesyl diphosphate + Isopentenyl diphosphate => Geranylgeranyl diphosphate. trans,trans-Farnesyl diphosphate + Isopentenyl diphosphate <=> Diphosphate + Geranylgeranyl diphosphate (R02061, EC 2.5.1.29). Catalysed by geranylgeranyl diphosphate synthase, type II: ispA.

[Further reactions]
Acetyl-CoA <=> Acetoacetyl-CoA. 2 Acetyl-CoA <=> CoA + Acetoacetyl-CoA (R00238, EC 2.3.1.9). Catalysed by acetyl-CoA C-acetyltransferase: NNL22_02445, NNL22_09025, NNL22_09770, NNL22_10470.
trans-Anhydromevalonate 5-phosphate => Isopentenyl phosphate. trans-Anhydromevalonate 5-phosphate <=> Isopentenyl phosphate + CO2 (R12895, EC 4.1.1.126). Catalysed by flavin prenyltransferase: NNL22_02475.
1-Hydroxy-2-methyl-2-butenyl 4-diphosphate => Dimethylallyl diphosphate. Dimethylallyl diphosphate + 2 Oxidized ferredoxin + H2O <=> 1-Hydroxy-2-methyl-2-butenyl 4-diphosphate + 2 Reduced ferredoxin + 2 H+ (R08210, EC 1.17.7.4). Catalysed by 4-hydroxy-3-methylbut-2-en-1-yl diphosphate reductase: ispH.
trans,trans-Farnesyl diphosphate => di-trans,poly-cis-Undecaprenyl diphosphate. trans,trans-Farnesyl diphosphate + 8 Isopentenyl diphosphate <=> di-trans,poly-cis-Undecaprenyl diphosphate + 8 Diphosphate (R06447, EC 2.5.1.31). Catalysed by undecaprenyl diphosphate synthase: uppS (NNL22_10030).
trans,trans-Farnesyl diphosphate => all-trans-Octaprenyl diphosphate. trans,trans-Farnesyl diphosphate + 5 Isopentenyl diphosphate <=> all-trans-Octaprenyl diphosphate + 5 Diphosphate (R09248, EC 2.5.1.90). Catalysed by octaprenyl-diphosphate synthase: ispB (NNL22_12815).

[Other genes on the map]
NNL22_06690: hydroxymethylglutaryl-CoA reductase [K28139; EC 1.2.1.84]

The pathway described above: Terpenoid backbone biosynthesis - Alkalimarinus sediminis
KEGG pathway asem00900
Class: Metabolism > Metabolism of terpenoids and polyketides
